Galactose metabolism in Chryseobacterium koreense CCUG 49689

Class: Carbohydrate metabolism. Proteins placed by automatic annotation (unreviewed entries).

Member: UDP-glucose 4-epimerase (EC 5.1.3.2). Genes: ACM44_10125 (A0A0J7LPF9)
  UDP-alpha-D-glucose = UDP-alpha-D-galactose [RHEA:22168]
